Organism: Salinimonas iocasae. Proteins placed by automatic annotation (unreviewed entries).

Sub-pathway: IMP from 5-formamido-1-(5-phospho-D-ribosyl)imidazole-4-carboxamide
Step 1 of 1: IMP cyclohydrolase (EC 3.5.4.10); phosphoribosylaminoimidazolecarboxamide formyltransferase (EC 2.1.2.3). Genes: purH (FBQ74_16460, A0A5B7YH43)
  IMP + H2O = 5-formamido-1-(5-phospho-D-ribosyl)imidazole-4-carboxamide [RHEA:18445]
  (6R)-10-formyltetrahydrofolate + 5-amino-1-(5-phospho-beta-D-ribosyl)imidazole-4-carboxamide = 5-formamido-1-(5-phospho-D-ribosyl)imidazole-4-carboxamide + (6S)-5,6,7,8-tetrahydrofolate [RHEA:22192]

Sub-pathway: N(1)-(5-phospho-D-ribosyl)glycinamide from 5-phospho-alpha-D-ribose 1-diphosphate
Step 1 of 2: amidophosphoribosyltransferase (EC 2.4.2.14). Genes: purF (FBQ74_06560, A0A5B7YD15)
  5-phospho-beta-D-ribosylamine + L-glutamate + diphosphate = 5-phospho-alpha-D-ribose 1-diphosphate + L-glutamine + H2O [RHEA:14905]
Step 2 of 2: phosphoribosylamine--glycine ligase (EC 6.3.4.13). Genes: purD (FBQ74_16470, A0A5B7YJW7)
  5-phospho-beta-D-ribosylamine + glycine + ATP = N(1)-(5-phospho-beta-D-ribosyl)glycinamide + ADP + phosphate + H(+) [RHEA:17453]

Sub-pathway: N(2)-formyl-N(1)-(5-phospho-D-ribosyl)glycinamide from N(1)-(5-phospho-D-ribosyl)glycinamide (10-formyl THF route)
Step 1 of 1: phosphoribosylglycinamide formyltransferase 1 (EC 2.1.2.2). Genes: purN (FBQ74_07710, A0A5B7YD75)
  N(1)-(5-phospho-beta-D-ribosyl)glycinamide + (6R)-10-formyltetrahydrofolate = N(2)-formyl-N(1)-(5-phospho-beta-D-ribosyl)glycinamide + (6S)-5,6,7,8-tetrahydrofolate + H(+) [RHEA:15053]

Sub-pathway: N(2)-formyl-N(1)-(5-phospho-D-ribosyl)glycinamide from N(1)-(5-phospho-D-ribosyl)glycinamide (formate route)
Step 1 of 1: phosphoribosylglycinamide formyltransferase 2 (EC 6.3.1.21). Genes: purT (FBQ74_02085, A0A5B7YA47)
  N(1)-(5-phospho-beta-D-ribosyl)glycinamide + formate + ATP = N(2)-formyl-N(1)-(5-phospho-beta-D-ribosyl)glycinamide + ADP + phosphate + H(+) [RHEA:24829]

Sub-pathway: 5-amino-1-(5-phospho-D-ribosyl)imidazole from N(2)-formyl-N(1)-(5-phospho-D-ribosyl)glycinamide
Step 1 of 2: phosphoribosylformylglycinamidine synthase (EC 6.3.5.3). Genes: purL (FBQ74_12830, A0A5B7YEX4)
  N(2)-formyl-N(1)-(5-phospho-beta-D-ribosyl)glycinamide + L-glutamine + ATP + H2O = 2-formamido-N(1)-(5-O-phospho-beta-D-ribosyl)acetamidine + L-glutamate + ADP + phosphate + H(+) [RHEA:17129]
Step 2 of 2: phosphoribosylformylglycinamidine cyclo-ligase (EC 6.3.3.1). Genes: purM (FBQ74_07715, A0A5B7YCU6)
  2-formamido-N(1)-(5-O-phospho-beta-D-ribosyl)acetamidine + ATP = 5-amino-1-(5-phospho-beta-D-ribosyl)imidazole + ADP + phosphate + H(+) [RHEA:23032]

Sub-pathway: 5-amino-1-(5-phospho-D-ribosyl)imidazole-4-carboxylate from 5-amino-1-(5-phospho-D-ribosyl)imidazole (N5-CAIR route)
Step 1 of 2: 5-(carboxyamino)imidazole ribonucleotide synthase (EC 6.3.4.18). Genes: purK (FBQ74_15225, A0A5B7YG38)
  5-amino-1-(5-phospho-beta-D-ribosyl)imidazole + hydrogencarbonate + ATP = 5-carboxyamino-1-(5-phospho-D-ribosyl)imidazole + ADP + phosphate + 2 H(+) [RHEA:19317]
Step 2 of 2: 5-(carboxyamino)imidazole ribonucleotide mutase (EC 5.4.99.18). Genes: purE (FBQ74_15230, A0A5B7YHK9)
  5-carboxyamino-1-(5-phospho-D-ribosyl)imidazole + H(+) = 5-amino-1-(5-phospho-D-ribosyl)imidazole-4-carboxylate [RHEA:13193]

Sub-pathway: 5-amino-1-(5-phospho-D-ribosyl)imidazole-4-carboxamide from 5-amino-1-(5-phospho-D-ribosyl)imidazole-4-carboxylate
Step 1 of 2: phosphoribosylaminoimidazolesuccinocarboxamide synthase (EC 6.3.2.6). Genes: purC (FBQ74_07800, A0A5B7YCY1)
  5-amino-1-(5-phospho-D-ribosyl)imidazole-4-carboxylate + L-aspartate + ATP = (2S)-2-[5-amino-1-(5-phospho-beta-D-ribosyl)imidazole-4-carboxamido]succinate + ADP + phosphate + 2 H(+) [RHEA:22628]
Step 2 of 2: adenylosuccinate lyase (EC 4.3.2.2). Genes: purB (FBQ74_07410, A0A5B7YCI3)
  N(6)-(1,2-dicarboxyethyl)-AMP = fumarate + AMP [RHEA:16853]
  (2S)-2-[5-amino-1-(5-phospho-beta-D-ribosyl)imidazole-4-carboxamido]succinate = 5-amino-1-(5-phospho-beta-D-ribosyl)imidazole-4-carboxamide + fumarate [RHEA:23920]

Sub-pathway: formate from 10-formyl-5,6,7,8-tetrahydrofolate
Step 1 of 1: formyltetrahydrofolate deformylase (EC 3.5.1.10). Genes: purU (FBQ74_15835, A0A5B7YGU1)
  (6R)-10-formyltetrahydrofolate + H2O = (6S)-5,6,7,8-tetrahydrofolate + formate + H(+) [RHEA:19833]

Pathway: IMP biosynthesis via de novo pathway (purine metabolism) in Salinimonas iocasae.
